Protoporphyrin-IX biosynthesis in Sphingomonas kyeonggiensis

Class: Porphyrin-containing compound metabolism. Proteins placed by automatic annotation (unreviewed entries).

Sub-pathway: 5-aminolevulinate from glycine
Step 1 of 1: 5-aminolevulinate synthase (EC 2.3.1.37). Genes: GGR46_004140 (A0A7W6NYP6), HNP52_000231 (A0A7W7JYF9)
  succinyl-CoA + glycine + H(+) = 5-aminolevulinate + CO2 + CoA [RHEA:12921]

Sub-pathway: coproporphyrinogen-III from 5-aminolevulinate
Step 1 of 4: porphobilinogen synthase (EC 4.2.1.24). Genes: GGR46_001361 (A0A7W6JQW0), HNP52_001991 (A0A7W7NSI2)
  2 5-aminolevulinate = porphobilinogen + 2 H2O + H(+) [RHEA:24064]
Step 2 of 4: hydroxymethylbilane synthase (EC 2.5.1.61). Genes: hemC (GGR46_003246, A0A7W6JU88), hemC (HNP52_001053, A0A7W7JZP9)
  4 porphobilinogen + H2O = hydroxymethylbilane + 4 NH4(+) [RHEA:13185]

Sub-pathway: protoporphyrinogen-IX from coproporphyrinogen-III (AdoMet route)
Step 1 of 1: coproporphyrinogen dehydrogenase (EC 1.3.98.3). Genes: GGR46_001769 (A0A7W6JTI5), HNP52_001635 (A0A7W7K0S3)
  coproporphyrinogen III + 2 S-adenosyl-L-methionine = protoporphyrinogen IX + 2 5'-deoxyadenosine + 2 L-methionine + 2 CO2 [RHEA:15425]

Sub-pathway: protoporphyrin-IX from protoporphyrinogen-IX
Step 1 of 1. Genes: GGR46_000457 (A0A7W6NVU7), GGR46_003286 (A0A7W6NYL2), HNP52_001013 (A0A7W7NRM2)
  protoporphyrinogen IX + 3 A = protoporphyrin IX + 3 AH2 [RHEA:62000]

Not placed at a step:
Other members. Genes: GGR46_003287 (A0A7W6JUG7), HNP52_001012 (A0A7W7NRP0)
